Organism: Ovis aries

Ligands in cell-cell communication lists:
ENSOARG00020012572: listed by ConnectomeDB2025; inferred from the human pair; PMID 24045940, 27595232
LGALS3: listed by ConnectomeDB2025; inferred from the human pair; PMID 28731466

Receptor: ENSOARG00020008683